DNA replication - Vicugna pacos (alpaca)
KEGG pathway vpc03030
Organism: Vicugna pacos (alpaca) (Eukaryotes > Animals > Mammals > Artiodactyla)
The steps and any description are KEGG's general ones. This genome's genes are matched to them by orthology.
Class: Genetic Information Processing > Replication and repair

Genes:
MCM5 (102536175): DNA replication licensing factor MCM5 [K02209; EC 5.6.2.3]
MCM7 (102534984): DNA replication licensing factor MCM7 isoform X2 [K02210; EC 5.6.2.3]
MCM4 (102541878): DNA replication licensing factor MCM4 [K02212; EC 5.6.2.3]
POLA1 (102544375): DNA polymerase alpha catalytic subunit isoform X2 [K02320; EC 2.7.7.7]
POLA2 (102528324): DNA polymerase alpha subunit B [K02321]
POLE (102544963): DNA polymerase epsilon catalytic subunit A [K02324; EC 2.7.7.7]
POLE2 (102534307): DNA polymerase epsilon subunit 2 [K02325; EC 2.7.7.7]
POLE3 (102545740): DNA polymerase epsilon subunit 3 [K02326; EC 2.7.7.7]
POLD1 (102545970): LOW QUALITY PROTEIN: DNA polymerase delta catalytic subunit [K02327; EC 2.7.7.7]
POLD2 (102535625): DNA polymerase delta subunit 2 [K02328]
MCM2 (102536257): DNA replication licensing factor MCM2 [K02540; EC 5.6.2.3]
MCM3 (102529330): DNA replication licensing factor MCM3 isoform X2 [K02541; EC 5.6.2.3]
MCM6 (102542087): DNA replication licensing factor MCM6 [K02542; EC 5.6.2.3]
PRIM1 (102530267): DNA primase small subunit [K02684; EC 2.7.7.102]
PRIM2 (102530913): DNA primase large subunit [K02685]
SSBP1 (102530121): single-stranded DNA-binding protein, mitochondrial isoform X2 [K03111]
RNASEH1 (102531404): ribonuclease H1 [K03469; EC 3.1.26.4]
POLD3 (102525273): DNA polymerase delta subunit 3 isoform X1 [K03504]
POLD4 (102543995): DNA polymerase delta subunit 4 [K03505]
FEN1 (102544362): flap endonuclease 1 [K04799; EC 3.1.-.-]
PCNA (102526038): proliferating cell nuclear antigen [K04802]
RPA1 (102543670): replication protein A 70 kDa DNA-binding subunit isoform X1 [K07466]
RPA2 (102536765): replication protein A 32 kDa subunit [K10739]
RPA3 (102530463): replication protein A 14 kDa subunit [K10740]
RPA4 (102528791): replication protein A 30 kDa subunit [K10741]
DNA2 (102530658): DNA replication ATP-dependent helicase/nuclease DNA2 [K10742; EC 5.6.2.3, 3.1.-.-]
RNASEH2A (102542228): ribonuclease H2 subunit A isoform X1 [K10743; EC 3.1.26.4]
RNASEH2B (102525564): ribonuclease H2 subunit B [K10744]
RNASEH2C (102531673): ribonuclease H2 subunit C [K10745]
LIG1 (102527671): DNA ligase 1 isoform X1 [K10747; EC 6.5.1.1, 6.5.1.6, 6.5.1.7]
RFC1 (102540827): replication factor C subunit 1 isoform X1 [K10754]
RFC4 (102528841): replication factor C subunit 4 isoform X2 [K10755]
RFC2 (102540942): replication factor C subunit 2 [K10755]
RFC3 (102541394): replication factor C subunit 3 [K10756]
RFC5 (102542547): replication factor C subunit 5 isoform X1 [K10756]
